S-adenosyl-L-methionine biosynthesis in Caulobacter henricii

Class: Amino-acid biosynthesis. Proteins placed by automatic annotation (unreviewed entries).

Other members. Genes: AQ619_00140 (A0A0P0NW51)
